One subsystem of EMBL GEMs Deinococcus indicus DR1, a genome-scale metabolic model of Deinococcus indicus DR1: 39 reactions and 28 genes.
The model file names no subsystems; reactions are grouped by the subsystem or pathway that their identifiers have in BiGG, VMH, KEGG or MetaCyc, so a group may be only a fragment of its pathway.

1. Acetoacetate transport via proton symport
   Acetoacetate [extracellular space] + H+ [extracellular space] <=> Acetoacetate [cytosol] + H+ [cytosol]

2. Acetaldehyde reversible transport
   Acetaldehyde [extracellular space] <=> Acetaldehyde [cytosol]
   Genes: none (spontaneous)

3. L alanine reversible transport via proton symport
   L-Alanine [extracellular space] + H+ [extracellular space] <=> L-Alanine [cytosol] + H+ [cytosol]
   Genes: WP_088247301.1 or WP_088248654.1

4. Alanine-Sodium symporter
   L-Alanine [extracellular space] + Sodium [extracellular space] => L-Alanine [cytosol] + Sodium [cytosol]
   Genes: WP_088247301.1

5. Aspartate transport via proton symport (2 H)
   L-Aspartate [extracellular space] + 2 H+ [extracellular space] => L-Aspartate [cytosol] + 2 H+ [cytosol]
   Genes: WP_088249490.1

6. Benzoate transport (diffusion)
   Benzoate [extracellular space] <=> Benzoate [cytosol]
   Genes: none (spontaneous)

7. CO2 transporter via diffusion
   CO2 [extracellular space] <=> CO2 [cytosol]
   Genes: none (spontaneous)

8. M-diaminopimelic acid ABC transport
   ATP [cytosol] + H2O [cytosol] + Meso-2,6-Diaminoheptanedioate [extracellular space] => Meso-2,6-Diaminoheptanedioate [cytosol] + ADP [cytosol] + H+ [cytosol] + Phosphate [cytosol]

9. Deoxycytidine transport in via proton symport
   Deoxycytidine [extracellular space] + H+ [extracellular space] => Deoxycytidine [cytosol] + H+ [cytosol]
   Genes: WP_088249569.1

10. Deoxyribose transport via ABC system
   ATP [cytosol] + H2O [cytosol] + Deoxyribose [extracellular space] => ADP [cytosol] + H+ [cytosol] + Phosphate [cytosol] + Deoxyribose [cytosol]

11. Ethanolamine transport via diffusion  extracellular
   Ethanolamine [extracellular space] <=> Ethanolamine [cytosol]

12. Fumarate transport via proton symport (2 H)
   Fumarate [extracellular space] + 2 H+ [extracellular space] => Fumarate [cytosol] + 2 H+ [cytosol]
   Genes: WP_088249490.1

13. Glyceraldehyde facilitated diffusion
   D-Glyceraldehyde [extracellular space] <=> D-Glyceraldehyde [cytosol]
   Genes: WP_088248100.1

14. Glycerol transport via channel
   Glycerol [cytosol] <=> Glycerol [extracellular space]
   Genes: WP_088248100.1

15. Glycine reversible transport via proton symport
   Glycine [extracellular space] + H+ [extracellular space] <=> Glycine [cytosol] + H+ [cytosol]
   Genes: WP_088247301.1

16. Guanine reversible transport via proton symport
   Guanine [extracellular space] + H+ [extracellular space] => Guanine [cytosol] + H+ [cytosol]
   Genes: WP_088249415.1

17. H2O transport via diffusion
   H2O [extracellular space] <=> H2O [cytosol]
   Genes: none (spontaneous)

18. H2St
   Hydrogen sulfide [extracellular space] <=> Hydrogen sulfide [cytosol]
   Genes: none (spontaneous)

19. Hypoxanthine reversible transport via proton symport
   H+ [extracellular space] + Hypoxanthine [extracellular space] => H+ [cytosol] + Hypoxanthine [cytosol]
   Genes: WP_088249415.1

20. L-idonate transport via proton symport, reversible, EC 3.6.3
   H+ [extracellular space] + L-Idonate [extracellular space] <=> H+ [cytosol] + L-Idonate [cytosol]
   Genes: WP_088247632.1

21. Potassium reversible transport  via proton symport
   H+ [extracellular space] + Potassium [extracellular space] => H+ [cytosol] + Potassium [cytosol]
   Genes: WP_088247010.1 or WP_088248211.1 or WP_088248600.1 or (WP_088248211.1 and WP_088249314.1)

22. Lactose transport via proton symport
   H+ [extracellular space] + Lactose [extracellular space] <=> H+ [cytosol] + Lactose [cytosol]

23. L lactate reversible transport via proton symport
   H+ [extracellular space] + L-Lactate [extracellular space] <=> H+ [cytosol] + L-Lactate [cytosol]
   Genes: WP_088249038.1

24. Malate transport via proton symport (2 H)
   2 H+ [extracellular space] + L-Malate [extracellular space] => 2 H+ [cytosol] + L-Malate [cytosol]
   Genes: WP_088249490.1

25. Maltotetraose transport via ABC system, EC 3.6.3
   ATP [cytosol] + H2O [cytosol] + Maltotetraose [extracellular space] => ADP [cytosol] + H+ [cytosol] + Maltotetraose [cytosol] + Phosphate [cytosol]
   Genes: WP_088247789.1 and WP_088247790.1 and WP_088247791.1

26. Nicotinic acid transport
   Nicotinate [extracellular space] => Nicotinate [cytosol]

27. Sodium proton antiporter  HNA is 11
   Sodium [cytosol] + H+ [extracellular space] => H+ [cytosol] + Sodium [extracellular space]
   Genes: WP_088248707.1 or WP_088250280.1 or WP_088250281.1 or WP_088250282.1 or WP_088250283.1 or WP_088250357.1 or WP_088250358.1 or WP_088250359.1

28. Ammonia reversible transport
   Ammonium [extracellular space] <=> Ammonium [cytosol]
   Genes: WP_088250135.1 (can also be spontaneous)

29. O2 transport  diffusion
   O2 [extracellular space] <=> O2 [cytosol]
   Genes: none (spontaneous)

30. Phosphate reversible transport via symport
   H+ [extracellular space] + Phosphate [extracellular space] <=> H+ [cytosol] + Phosphate [cytosol]
   Genes: WP_088248192.1

31. Pyridoxine transport via diffusion
   Pyridoxine [extracellular space] <=> Pyridoxine [cytosol]

32. Pyruvate transport in via proton symport
   H+ [extracellular space] + Pyruvate [extracellular space] <=> H+ [cytosol] + Pyruvate [cytosol]
   Genes: WP_088249038.1

33. SO4t4 2
   2 Sodium [extracellular space] + Sulfate [extracellular space] => 2 Sodium [cytosol] + Sulfate [cytosol]
   Genes: WP_088248219.1

34. Spermidine transport out via proton antiport
   Spermidine [cytosol] + H+ [extracellular space] => H+ [cytosol] + Spermidine [extracellular space]
   Genes: WP_088249765.1

35. Succinate transport via proton symport (2 H)
   2 H+ [extracellular space] + Succinate [extracellular space] => 2 H+ [cytosol] + Succinate [cytosol]
   Genes: WP_088249490.1

36. Succinate transport via proton symport
   H+ [extracellular space] + Succinate [extracellular space] <=> H+ [cytosol] + Succinate [cytosol]

37. Uracil transport via facilated diffusion
   Uracil [extracellular space] <=> Uracil [cytosol]
   Genes: WP_088249768.1

38. Urea transport via facilitate diffusion
   Urea [extracellular space] <=> Urea [cytosol]
   Genes: WP_088248100.1

39. Uridine transport in via proton symport
   H+ [extracellular space] + Uridine [extracellular space] => H+ [cytosol] + Uridine [cytosol]
   Genes: WP_088249569.1

Subsystem: Transport, extracellular